Pathway: Phenylalanine metabolism - Acetivibrio clariflavus
KEGG pathway ccl00360
Organism: Acetivibrio clariflavus (Prokaryotes > Bacteria > Clostridia > Acetivibrio)
Projected from a reference pathway through KEGG orthologs, so not all of it need apply to this organism.
Class: Metabolism > Amino acid metabolism

Reactions:
4-Hydroxy-2-oxopentanoate => Acetaldehyde. Acetaldehyde + Pyruvate <=> 4-Hydroxy-2-oxopentanoate (R00750, EC 4.1.3.39). Catalysed by 4-hydroxy 2-oxovalerate aldolase: Clocl_3102.
Phenylacetic acid => Phenylacetyl-CoA. ATP + Phenylacetic acid + CoA <=> AMP + Diphosphate + Phenylacetyl-CoA (R02539, EC 6.2.1.30). Catalysed by phenylacetate-CoA ligase: Clocl_1735, Clocl_2724.
Phenylpyruvate <=> L-Phenylalanine. L-Phenylalanine + 2-Oxoglutarate <=> Phenylpyruvate + L-Glutamate (R00694, EC 2.6.1.1, 2.6.1.9). Catalysed by aspartate aminotransferase: Clocl_1804; histidinol-phosphate aminotransferase: Clocl_3928; aspartate aminotransferase: Clocl_2562.
Phenethylamine <=> Phenylacetaldehyde. Phenethylamine + Oxygen + H2O <=> Phenylacetaldehyde + Ammonia + Hydrogen peroxide (R02613, EC 1.4.3.4). Catalysed by monoamine oxidase: Clocl_0905.
